Organism: Paracoccus alkenifer. Proteins placed by automatic annotation (unreviewed entries).

Sub-pathway: pyridoxine 5'-phosphate from D-erythrose 4-phosphate
Step 4 of 5: 4-hydroxythreonine-4-phosphate dehydrogenase (EC 1.1.1.262). Genes: pdxA (SAMN04488075_0876, A0A1H6KEZ9)
  4-(phosphooxy)-L-threonine + NAD(+) = 3-amino-2-oxopropyl phosphate + CO2 + NADH [RHEA:32275]
Step 5 of 5: pyridoxine 5'-phosphate synthase (EC 2.6.99.2). Genes: pdxJ (SAMN04488075_2748, A0A1H6NEK4)
  3-amino-2-oxopropyl phosphate + 1-deoxy-D-xylulose 5-phosphate = pyridoxine 5'-phosphate + phosphate + 2 H2O + H(+) [RHEA:15265]

Pathway: pyridoxine 5'-phosphate biosynthesis (cofactor biosynthesis) in Paracoccus alkenifer.
